UTP and CTP dephosphorylation I

Organism: Prunus avium
Source: SweetcherryCyc enzyme list, placed on PMN pathways by enzyme name (computationally predicted pathway/genome database)

Reactions in order:
1. 2 H2O + UTP => 2 H+ + 2 phosphate + UMP (EC 3.6.1.5; RXN-12199)
   no enzyme is linked to this step in the database
2. UMP + H2O => uridine + phosphate (EC 3.1.3.5; RXN-14025)
   no enzyme is linked to this step in the database
3. 2 H2O + CTP => 2 H+ + 2 phosphate + CMP (EC 3.6.1.5; RXN-12200)
   no enzyme is linked to this step in the database
4. CMP + H2O => cytidine + phosphate (EC 3.1.3.91, 3.1.3.5; RXN-14026)
   enzyme: CMP phosphatase, encoded by PAV_SC0000258.1_G010.1.MK
5. ATP + UTP + L-glutamine + H2O => 2 H+ + ADP + phosphate + CTP + L-glutamate (EC 6.3.4.2; CTPSYN-RXN)
   enzyme: CTP synthetase, encoded by PAV_SC0007253.1_G010.1.MK, PAV_SC0000130.1_G350.1.MK, PAV_SC0000419.1_G100.1.MK, PAV_SC0002479.1_G370.1.BR, PAV_SC0000540.1_G220.1.MK, PAV_SC0000031.1_G250.1.BR

Genes (7): PAV_SC0000258.1_G010.1.MK, PAV_SC0007253.1_G010.1.MK, PAV_SC0000130.1_G350.1.MK, PAV_SC0000419.1_G100.1.MK, PAV_SC0002479.1_G370.1.BR, PAV_SC0000540.1_G220.1.MK, PAV_SC0000031.1_G250.1.BR

Identifier: PWY-7185
Synonyms: pyrimidine nucleotides dephosphorylation
Pathway class: UTP and CTP Dephosphorylation
Linked pathways: UTP -> superpathway of pyrimidine ribonucleotides de novo biosynthesis
Evidence in the reference record: computational

Summary (from the reference record of this pathway):
General Background The de novo pathway of pyrimidine nucleotide synthesis produces only the uridine ribonucleotide UMP. All other ribo- and deoxyribonucleotides have to be derived from that nucleotide. Neither UMP nor UDP can be directly converted to CMP or CDP, respectively. The only uridine-based nucleotide that can be converted to a cytidine-based nucleotide is the triphosphate form UTP. Thus the conversion of uridine-based nucleotides to cytidine-based nucleotides involves the phosphorylation of the de novo-synthesized UMP to UTP and its conversion to CTP (see UTP and CTP de novo biosynthesis). Since the mono- and diphosphate forms are essential for protein and lipid glycosylation reactions (for example, in compounds such as CDP-glycerol and CMP-3-deoxy-β-D-manno-octulosonate), nucleotide triphosphates need to be dephosphorylated to the mono- and diphosphate forms. There are many enzymes that catalyze phosphorylation, dephosphorylation, and amination of pyrimidine nucleotides, and these enzymes are often restricted to specific taxonomic groups. Thus, several pathway variants exist in MetaCyc to describe these transformations. About This Pathway This pathway is predicted to occur only in eukaryotes and thermophilic bacteria and archaea, since one of its key enzymes, EC 3.6.1.15, nucleoside-triphosphatase, is not present in mesophilic bacteria (note that in this pathway display, the reactions of this enzyme are actually labeled as [EC 3.6.1.5]). This enzyme removes the terminal phosphate group from nucleoside triphosphates, generating the corresponding diphophates. Even though the enzymes EC 6.3.4.2, CTP synthase (glutamine hydrolysing), CTP synthase, and EC 3.1.3.5, 5′-nucleotidase, 5′-nucleotidase, have not been studied in plants at this time, they are predicted to function in them [PMID 16669783].
